# Propanoate metabolism - Yersinia aldovae
KEGG pathway yal00640
Organism: Yersinia aldovae (Prokaryotes > Bacteria > Enterobacteria > Yersinia)
The steps and any description are KEGG's general ones. This genome's genes are matched to them by orthology.
Class: Metabolism > Carbohydrate metabolism

Reactions:
Propenoyl-CoA <=> 3-Hydroxypropionyl-CoA. 3-Hydroxypropionyl-CoA <=> Propenoyl-CoA + H2O (R03045, EC 4.2.1.17). Catalysed by 3-hydroxyacyl-CoA dehydrogenase / enoyl-CoA hydratase / 3-hydroxybutyryl-CoA epimerase: fadJ (AT01_1238); 3-hydroxyacyl-CoA dehydrogenase / enoyl-CoA hydratase / 3-hydroxybutyryl-CoA epimerase / enoyl-CoA isomerase: fadB (AT01_2202).
3-Oxopropanoate => Acetyl-CoA. 3-Oxopropanoate + CoA + NAD+ <=> Acetyl-CoA + CO2 + NADH + H+ (R00705, EC 1.2.1.18, 1.2.1.27). Catalysed by malonate-semialdehyde dehydrogenase (acetylating) / methylmalonate-semialdehyde dehydrogenase: mmsA (AT01_2637).
3-Oxopropanoate => Acetyl-CoA. 3-Oxopropanoate + CoA + NADP+ <=> Acetyl-CoA + CO2 + NADPH + H+ (R00706, EC 1.2.1.18). Catalysed by malonate-semialdehyde dehydrogenase (acetylating) / methylmalonate-semialdehyde dehydrogenase: mmsA.
(R)-Methylmalonyl-CoA <=> Succinyl-CoA (R00833, EC 5.4.99.2). Catalysed by methylmalonyl-CoA mutase: AT01_236.
(Z)-But-2-ene-1,2,3-tricarboxylate <=> (2S,3R)-3-Hydroxybutane-1,2,3-tricarboxylate. (2S,3R)-3-Hydroxybutane-1,2,3-tricarboxylate <=> (Z)-But-2-ene-1,2,3-tricarboxylate + H2O (R04425, EC 4.2.1.99). Catalysed by aconitate hydratase 2 / 2-methylisocitrate dehydratase: acnB (AT01_3231); aconitate hydratase A / 2-methylisocitrate dehydratase: acnA (AT01_485).
(2S,3R)-3-Hydroxybutane-1,2,3-tricarboxylate <=> Succinate. (2S,3R)-3-Hydroxybutane-1,2,3-tricarboxylate <=> Pyruvate + Succinate (R00409, EC 4.1.3.30). Catalysed by isocitrate/methylisocitrate lyase: aceA (AT01_2152).
Propanoyl-CoA <=> Propionyladenylate. Propionyladenylate + CoA <=> AMP + Propanoyl-CoA (R00926, EC 6.2.1.1). Catalysed by acetyl-CoA synthetase: acs (AT01_2836).
Propionyladenylate <=> Propanoate. ATP + Propanoate <=> Diphosphate + Propionyladenylate (R01354, EC 6.2.1.1). Catalysed by acetyl-CoA synthetase: acs.
Propanoyl phosphate <=> Propanoyl-CoA. Propanoyl-CoA + Orthophosphate <=> Propanoyl phosphate + CoA (R00921, EC 2.3.1.222, 2.3.1.8). Catalysed by phosphate acetyltransferase: pta (AT01_1193); phosphate propanoyltransferase: AT01_4026.
Propanoyl-CoA => Succinyl-CoA. Propanoyl-CoA + Succinate <=> Succinyl-CoA + Propanoate (R11773, EC 2.8.3.27). Catalysed by propionyl-CoA:succinyl-CoA transferase: AT01_232.
2-Oxobutanoate <=> Propanoyl-CoA. 2-Oxobutanoate + CoA <=> Propanoyl-CoA + Formate (R06987, EC 2.3.1.54). Catalysed by formate C-acetyltransferase: pflB (AT01_2861), pflB (AT01_979).
Enzyme N6-(dihydrolipoyl)lysine => Enzyme N6-(lipoyl)lysine. Enzyme N6-(dihydrolipoyl)lysine + NAD+ <=> Enzyme N6-(lipoyl)lysine + NADH + H+ (R07618, EC 1.8.1.4). Catalysed by dihydrolipoyl dehydrogenase: AT01_2348, lpdA (AT01_3227).
Propanoate <=> Propanoyl phosphate. ATP + Propanoate <=> ADP + Propanoyl phosphate (R01353, EC 2.7.2.1, 2.7.2.15). Catalysed by acetate kinase: ackA (AT01_1192); propionate kinase: ackA (AT01_2860); propionate kinase: ackA (AT01_4016).
Propenoyl-CoA => Propanoyl-CoA. Propanoyl-CoA + NADP+ <=> Propenoyl-CoA + NADPH + H+ (R00919, EC 1.3.1.-). Catalysed by acrylyl-CoA reductase (NADPH): AT01_2089.
Acetyl-CoA => Malonyl-CoA. ATP + Acetyl-CoA + HCO3- <=> ADP + Orthophosphate + Malonyl-CoA (R00742, EC 6.4.1.2). Catalysed by acetyl-CoA carboxylase, biotin carboxylase subunit: accC (AT01_2094); acetyl-CoA carboxylase carboxyl transferase subunit alpha: accA (AT01_1581); acetyl-CoA carboxylase carboxyl transferase subunit beta: accD (AT01_1213); acetyl-CoA carboxylase biotin carboxyl carrier protein: accB (AT01_2093).
(S)-Methylmalonyl-CoA => Propanoyl-CoA. (S)-Methylmalonyl-CoA <=> Propanoyl-CoA + CO2 (R00923, EC 4.1.1.-). Catalysed by methylmalonyl-CoA decarboxylase: AT01_234, AT01_486.
(S)-Methylmalonate semialdehyde => Propanoyl-CoA. (S)-Methylmalonate semialdehyde + CoA + NAD+ <=> Propanoyl-CoA + CO2 + NADH + H+ (R00935, EC 1.2.1.27). Catalysed by malonate-semialdehyde dehydrogenase (acetylating) / methylmalonate-semialdehyde dehydrogenase: mmsA.
Succinate <=> Succinyl-CoA. ATP + Succinate + CoA <=> ADP + Orthophosphate + Succinyl-CoA (R00405, EC 6.2.1.5). Catalysed by succinyl-CoA synthetase alpha subunit: sucD (AT01_3806); succinyl-CoA synthetase beta subunit: sucC (AT01_3805).
Glycerone phosphate => Methylglyoxal. Glycerone phosphate <=> Methylglyoxal + Orthophosphate (R01016, EC 4.2.3.3). Catalysed by methylglyoxal synthase: mgsA (AT01_929).
Methylglyoxal => Hydroxyacetone. Methylglyoxal + NADPH + H+ <=> Hydroxyacetone + NADP+ (R02528, EC 1.1.1.-). Catalysed by NADP-dependent alcohol dehydrogenase: yqhD (AT01_1939).
Hydroxyacetone => Propane-1,2-diol. Propane-1,2-diol + NAD+ <=> Hydroxyacetone + NADH + H+ (R10717, EC 1.1.1.6). Catalysed by glycerol dehydrogenase: dhaD (AT01_3059).
Propane-1,2-diol <=> (S)-Lactaldehyde. Propane-1,2-diol + NAD+ <=> (S)-Lactaldehyde + NADH + H+ (R02257, EC 1.1.1.77). Catalysed by lactaldehyde reductase: fucO (AT01_3339).
(S)-Lactaldehyde <=> Methylglyoxal. (S)-Lactaldehyde + NAD+ <=> Methylglyoxal + NADH + H+ (R10715, EC 1.1.1.6). Catalysed by glycerol dehydrogenase: dhaD.
Propane-1,2-diol => Propanal. Propane-1,2-diol <=> Propanal + H2O (R02376, EC 4.2.1.28). Catalysed by propanediol dehydratase large subunit: pduC (AT01_4034); propanediol dehydratase medium subunit: pduD (AT01_4033); propanediol dehydratase small subunit: pduE (AT01_4032).
Propanal => Propane-1-ol. Propane-1-ol + NAD+ <=> Propanal + NADH + H+ (R02377, EC 1.1.1.202). Catalysed by 1-propanol dehydrogenase: AT01_4021.
Propanal => Propanoyl-CoA. Propanal + NAD+ + CoA <=> Propanoyl-CoA + NADH + H+ (R09097, EC 1.2.1.87). Catalysed by propionaldehyde dehydrogenase: AT01_4022.

Compounds on the reference map, across all species:
Acetyl-CoA; Oxaloacetate; Succinate; Thiamin diphosphate; Malonyl-CoA; Succinyl-CoA; beta-Alanine; Propanoyl-CoA; 2-Oxobutanoate; Glycerone phosphate; Propanoate; (S)-Lactate; 3-Oxopropanoate; (S)-Lactaldehyde; Propanal; Acrylic acid; Methylglyoxal; Propane-1,2-diol; (S)-Methylmalonyl-CoA; Propynoate; Lactoyl-CoA; Propenoyl-CoA; 3-Hydroxypropanoate; (R)-Methylmalonyl-CoA; Methylmalonate; 2-Methylcitrate; beta-Alanyl-CoA; Propanoyl phosphate; (Z)-But-2-ene-1,2,3-tricarboxylate; (2S,3R)-3-Hydroxybutane-1,2,3-tricarboxylate; Hydroxyacetone; 3-Hydroxypropionyl-CoA; Propane-1-ol; Propionyladenylate; 2-Hydroxybutanoic acid; 3-Oxopropionyl-CoA; (S)-Methylmalonate semialdehyde; Enzyme N6-(lipoyl)lysine; Enzyme N6-(dihydrolipoyl)lysine; 2-(alpha-Hydroxypropyl)thiamine diphosphate; Enzyme N6-(S-propyldihydrolipoyl)lysine; 2-Methyl-trans-aconitate

Related pathways:
Glycolysis / Gluconeogenesis; Citrate cycle (TCA cycle); Glycine, serine and threonine metabolism; Cysteine and methionine metabolism; Valine, leucine and isoleucine degradation; beta-Alanine metabolism; Pyruvate metabolism; C5-Branched dibasic acid metabolism; Pantothenate and CoA biosynthesis
